Primary bile acid biosynthesis in unclassified Blautia (metagenomic species pangenome msp_0162)
Subsystem of Gut microbiome atlas model msp_0162, a genome-scale metabolic model of unclassified Blautia (metagenomic species pangenome msp_0162). It holds 8 reactions.
The model file names no subsystems; reactions are grouped by the subsystem or pathway that their identifiers have in BiGG, VMH, KEGG or MetaCyc, so a group may be only a fragment of its pathway.

1. Taurocholate amidohydrolase, EC 3.5.1.24
   H2O + Taurocholate ⇌ Taurine + Cholate  (cytosol)

2. chenodeoxycholoyltaurine amidohydrolase, EC 3.5.1.24, 3.5.1.74
   H2O + Taurochenodeoxycholate ⇌ Taurine + Chenodiol  (cytosol)

3. Glycochenodeoxycholate amidohydrolase, EC 3.5.1.24
   H2O + Glycochenodeoxycholate ⇌ Glycine + Chenodiol  (cytosol)

4. Glycocholate amidohydrolase, EC 3.5.1.24
   H2O + Glycocholate ⇌ Glycine + Cholate  (cytosol)

5. 3alpha,7alpha-Dihydroxy-5beta-cholestane:NAD+ oxidoreductase, EC 1.1.1.50, 1.1.1.53
   NADH + H+ + 7alpha-Hydroxy-5beta-cholestan-3-one → NAD + 5beta-Cholestane-3alpha,7alpha-diol  (cytosol)

6. 3alpha,7alpha-Dihydroxy-5beta-cholestane:NADP+ oxidoreductase, EC 1.1.1.50, 1.1.1.53
   NADPH + H+ + 7alpha-Hydroxy-5beta-cholestan-3-one → NADP + 5beta-Cholestane-3alpha,7alpha-diol  (cytosol)

7. 3alpha,7alpha,12alpha-Trihydroxy-5beta-cholestane:NAD+, EC 1.1.1.50, 1.1.1.53
   NADH + H+ + 7alpha,12alpha-Dihydroxy-5beta-cholestan-3-one → NAD + 3alpha,7alpha,12alpha-Trihydroxycoprostane  (cytosol)

8. 3alpha,7alpha,12alpha-Trihydroxy-5beta-cholestane:NADP+, EC 1.1.1.50, 1.1.1.53
   NADPH + H+ + 7alpha,12alpha-Dihydroxy-5beta-cholestan-3-one → NADP + 3alpha,7alpha,12alpha-Trihydroxycoprostane  (cytosol)